Methionine biosynthesis in Methylorubrum extorquens AM1

Genome GCF_000022685.1 (Alphaproteobacteria); 8 of 10 orthologous groups present.

- ThrA, Homoserine dehydrogenase (COG0460; EC 1.1.1.3): MEXAM1_RS09195 (WP_003603191.1, 440 aa)
- MetA, Homoserine O-succinyltransferase (COG1897; EC 2.3.1.46): MEXAM1_RS23930 (WP_015857586.1, 336 aa)
- MetC, Cystathionine gamma-synthase (COG0626; EC 2.5.1.48): MEXAM1_RS14425 (WP_003600583.1, 405 aa), MEXAM1_RS21980 (WP_003606727.1, 395 aa)
- MET2, Homoserine O-acetyltransferase (COG2021; EC 2.3.1.31): MEXAM1_RS08080 (WP_003604427.1, 405 aa), MEXAM1_RS17030 (WP_004446571.1, 338 aa), MEXAM1_RS21020 (WP_043766516.1, 387 aa)
- MET17, O-acetylhomoserine sulfhydrylase (COG2873; EC 2.5.1.49): MEXAM1_RS11880 (WP_003597343.1, 426 aa), MEXAM1_RS15865 (WP_003597927.1, 435 aa), MEXAM1_RS16775 (WP_003599367.1, 440 aa), MEXAM1_RS23925 (WP_003604919.1, 430 aa), MEXAM1_RS34950 (WP_043707316.1, 73 aa)
- MetH1, Methionine synthase I (cobalamin-dependent), methyltransferase domain (COG0646; EC 2.1.1.13): MEXAM1_RS07165 (WP_012752514.1, 1250 aa)
- MetH2, Methionine synthase I, cobalamin-binding domain (COG1410; EC 2.1.1.13): MEXAM1_RS07165 (WP_012752514.1, 1250 aa)
- MetK, S-adenosylmethionine synthetase (COG0192; EC 2.5.1.6): MEXAM1_RS16650 (WP_003599336.1, 391 aa)
Not found in this genome: MetE (COG0620), MetK2 (COG1812)
